GDP-alpha-D-mannose biosynthesis in Botryosphaeria dothidea

Class: Nucleotide-sugar biosynthesis. Proteins placed by automatic annotation (unreviewed entries).

Sub-pathway: alpha-D-mannose 1-phosphate from D-fructose 6-phosphate
Step 1 of 2: mannose-6-phosphate isomerase (EC 5.3.1.8). Genes: GTA08_BOTSDO00711 (A0A8H4J677), GTA08_BOTSDO01682 (A0A8H4J8Q5)
  D-mannose 6-phosphate = D-fructose 6-phosphate [RHEA:12356]
Step 2 of 2: phosphomannomutase (EC 5.4.2.8). Genes: GTA08_BOTSDO02970 (A0A8H4IWI4)
  alpha-D-mannose 1-phosphate = D-mannose 6-phosphate [RHEA:11140]

Sub-pathway: GDP-alpha-D-mannose from alpha-D-mannose 1-phosphate (GTP route)
Step 1 of 1: mannose-1-phosphate guanylyltransferase (EC 2.7.7.13). Genes: GTA08_BOTSDO09745 (A0A8H4IK78)
  alpha-D-mannose 1-phosphate + GTP + H(+) = GDP-alpha-D-mannose + diphosphate [RHEA:15229]

Not placed at a step:
Other members. Genes: GTA08_BOTSDO12873 (A0A8H4J3G8)
